Pentose and glucuronate interconversions in Ralstonia insidiosa FC1138
Subsystem of AGORA2 Ralstonia insidiosa FC1138, a genome-scale metabolic model of Ralstonia insidiosa FC1138, version 2.01. It holds 4 reactions and 4 genes.

1. 2,5-dioxopentanoate:NADP+ 5-oxidoreductase (25DOPOX), EC 1.2.1.3, 1.2.1.26
   2,5-Dioxopentanoate + H2O + NADP+ ⇌ 2-Oxoglutarate + 2 H+ + NADPH  (cytosol)
   Genes: ACS15_RS21100
   MetaNetX MNXR5727

2. arabinose-5-phosphate isomerase (A5PISO), EC 5.3.1.13
   D-ribulose 5-phosphate(2-) ⇌ D-Arabinose 5-phosphate  (cytosol)
   Genes: ACS15_RS01825
   MetaNetX MNXR300

3. L-arabinitol:NADP oxidoreductase (ABTOXy), EC 1.1.1.21
   L-arabinitol + NADP+ ⇌ L-arabinose + H+ + NADPH  (cytosol)
   Genes: ACS15_RS21305
   MetaNetX MNXR757

4. 2-dehydro-3-deoxygluconokinase (DDGLK), EC 2.7.1.178, 2.7.1.45
   2-Dehydro-3-deoxy-D-gluconate + ATP → 2-Dehydro-3-deoxy-D-gluconate 6-phosphate + ADP + H+  (cytosol)
   Genes: ACS15_RS19565